A KEGG organism pathway
Organism: Alloacidobacterium dinghuense (Prokaryotes > Bacteria > Acidobacteriota > Alloacidobacterium)
The steps and any description are KEGG's general ones. This genome's genes are matched to them by orthology.

[Reactions]
  2-Hydroxy-2,4-pentadienoate => 4-Hydroxy-2-oxopentanoate. 2-Hydroxy-2,4-pentadienoate + H2O <=> 4-Hydroxy-2-oxopentanoate (R02601, EC 4.2.1.80). Catalysed by 2-keto-4-pentenoate hydratase: H7849_26005.
  (3S)-3-Hydroxyadipyl-CoA => 3-Oxoadipyl-CoA. (3S)-3-Hydroxyadipyl-CoA + NAD+ <=> 3-Oxoadipyl-CoA + NADH + H+ (R06941, EC 1.1.1.157). Catalysed by 3-hydroxybutyryl-CoA dehydrogenase: H7849_24735.
  Phenylpyruvate <=> L-Phenylalanine. L-Phenylalanine + 2-Oxoglutarate <=> Phenylpyruvate + L-Glutamate (R00694, EC 2.6.1.1, 2.6.1.9). Catalysed by aspartate aminotransferase: H7849_18395, H7849_01220; histidinol-phosphate aminotransferase: H7849_15815, hisC (H7849_18425), H7849_04905.
  Phenylpyruvate => 2-Hydroxyphenylacetate. Phenylpyruvate + Oxygen <=> 2-Hydroxyphenylacetate + CO2 (R01372, EC 1.13.11.27). Catalysed by 4-hydroxyphenylpyruvate dioxygenase: hppD (H7849_14335).
  2-Phenylacetamide => Phenylacetic acid. 2-Phenylacetamide + H2O <=> Phenylacetic acid + Ammonia (R02540, EC 3.5.1.4). Catalysed by amidase: H7849_13965, H7849_26300.
  L-Phenylalanine => 2-Phenylacetamide. L-Phenylalanine + Oxygen <=> 2-Phenylacetamide + CO2 (R00698, EC 1.11.1.21). Catalysed by catalase-peroxidase: katG (H7849_00605).
  L-Phenylalanine => Phenethylamine. L-Phenylalanine <=> Phenethylamine + CO2 (R00699, EC 4.1.1.28). Catalysed by aromatic-L-amino-acid/L-tryptophan decarboxylase: H7849_11655.
  Phenethylamine <=> Phenylacetaldehyde. Phenethylamine + Oxygen + H2O <=> Phenylacetaldehyde + Ammonia + Hydrogen peroxide (R02613, EC 1.4.3.4). Catalysed by monoamine oxidase: H7849_13560, H7849_04895.
  L-Phenylalanine => L-Tyrosine. Tetrahydrobiopterin + L-Phenylalanine + Oxygen <=> Dihydrobiopterin + L-Tyrosine + H2O (R01795, EC 1.14.16.1). Catalysed by phenylalanine-4-hydroxylase: H7849_14325.
  Phenylethyl alcohol <=> Phenylacetaldehyde. Phenylethyl alcohol + NAD+ <=> Phenylacetaldehyde + NADH + H+ (R02611, EC 1.1.1.90). Catalysed by aryl-alcohol dehydrogenase: H7849_10295, H7849_21955.

This pathway is Phenylalanine metabolism - Alloacidobacterium dinghuense.
KEGG pathway adin00360
Class: Metabolism > Amino acid metabolism
